Valine, leucine, and isoleucine metabolism in Sphingosinicella microcystinivorans B9
Subsystem of AGORA2 Sphingosinicella microcystinivorans B9, a genome-scale metabolic model of Sphingosinicella microcystinivorans B9, version 2.01. It holds 48 reactions and 50 genes.

1. (R)-2,3-Dihydroxy-3-methylpentanoate:NADP+ oxidoreductase (23DHMPO), EC 1.1.1.86
   (R)-2,3-Dihydroxy-3-methylpentanoate + NADP+ ⇌ (R)-3-Hydroxy-3-methyl-2-oxopentanoate + H+ + NADPH  (cytosol)
   Genes: Sphingosinicella_microcystinivorans_B9__.RAST.CDS.2299
   MetaNetX MNXR83171

2. (S)-2-Aceto-2-hydroxybutanoate isomerase (2AHBUTI), EC 1.1.1.86, 5.4.99.3
   (S)-2-Aceto-2-hydroxybutanoate ⇌ (R)-3-Hydroxy-3-methyl-2-oxopentanoate  (cytosol)
   Genes: Sphingosinicella_microcystinivorans_B9__.RAST.CDS.2299
   MetaNetX MNXR76597

3. 3-hydroxyisobutyryl-CoA hydrolase (3HBCOAHL), EC 3.1.2.4
   (S)-3-Hydroxyisobutyryl-CoA + H2O → 3-hydroxy-2-methylpropanoate + CoA + H+  (cytosol)
   Genes: Sphingosinicella_microcystinivorans_B9__.RAST.CDS.2280
   MetaNetX MNXR32754

4. 3 hydroxyisobutyrate dehydrogenase (HIBD), EC 1.1.1.31
   3-hydroxy-2-methylpropanoate + NAD+ → 2-methyl-3-oxopropanoate + H+ + NADH  (cytosol)
   Genes: Sphingosinicella_microcystinivorans_B9__.RAST.CDS.549 or (Sphingosinicella_microcystinivorans_B9__.RAST.CDS.2764 or Sphingosinicella_microcystinivorans_B9__.RAST.CDS.135 or Sphingosinicella_microcystinivorans_B9__.RAST.CDS.3305 or Sphingosinicella_microcystinivorans_B9__.RAST.CDS.2865)
   MetaNetX MNXR2960

5. methylmalonate-semialdehyde dehydrogenase (MMSAD1), EC 1.2.1.27
   2-methyl-3-oxopropanoate + CoA + NAD+ → CO2 + NADH + Propanoyl-CoA  (cytosol)
   Genes: Sphingosinicella_microcystinivorans_B9__.RAST.CDS.3612
   MetaNetX MNXR3609

6. 3-hydroxyisobutyrate dehydrogenase (HIBDkt), EC 1.1.1.31
   3-hydroxy-2-methylpropanoate + NAD+ → H+ + (S)-Methylmalonate semialdehyde + NADH  (cytosol)

7. (S)-Methylmalonate semialdehyde:NAD+ oxidoreductase (CoA-propanoylating) (MMTSAO), EC 1.2.1.27
   CoA + (S)-Methylmalonate semialdehyde + NAD+ → CO2 + NADH + Propanoyl-CoA  (cytosol)

8. dihydroxy-acid dehydratase (2,3-dihydroxy-3-methylbutanoate) (DHAD1), EC 4.2.1.9
   (R)-2,3-Dihydroxy-3-methylbutanoate → 3-methyl-2-oxobutanoate + H2O  (cytosol)
   Genes: Sphingosinicella_microcystinivorans_B9__.RAST.CDS.2612
   MetaNetX MNXR68691

9. Branched-chain alpha-keto acid dehydrogenase, E1 component, beta subunit (EC 1.2.4.4) (3MOBDC2)
   3-methyl-2-oxobutanoate + H+ + Thiamine diphosphate → 2-Methyl-1-hydroxypropyl-TPP + CO2  (cytosol)
   Genes: (Sphingosinicella_microcystinivorans_B9__.RAST.CDS.1711 or Sphingosinicella_microcystinivorans_B9__.RAST.CDS.213) and (Sphingosinicella_microcystinivorans_B9__.RAST.CDS.212 or Sphingosinicella_microcystinivorans_B9__.RAST.CDS.1711)
   MetaNetX MNXR75110

10. LPAMMPT, EC 1.2.4.4
   2-Methyl-1-hydroxypropyl-TPP + lipoamide ⇌ S-(2-Methylpropanoyl)-dihydrolipoamide + Thiamine diphosphate  (cytosol)
   Genes: (Sphingosinicella_microcystinivorans_B9__.RAST.CDS.213 or Sphingosinicella_microcystinivorans_B9__.RAST.CDS.1711) and (Sphingosinicella_microcystinivorans_B9__.RAST.CDS.212 or Sphingosinicella_microcystinivorans_B9__.RAST.CDS.1711)
   MetaNetX MNXR80306

11. 2-methylpropanoyl-coa[c]:enzyme N6-(dihydrolipoyl)lysine (DHLCOALT), EC 2.3.1.168
   dihydrolipoamide + isobutyryl-CoA(4-) ⇌ S-(2-Methylpropanoyl)-dihydrolipoamide + CoA  (cytosol)
   Genes: Sphingosinicella_microcystinivorans_B9__.RAST.CDS.214 or Sphingosinicella_microcystinivorans_B9__.RAST.CDS.1710
   MetaNetX MNXR79575

12. 3 methyl 2 oxopentanoate decarboxylase (3MOPDC2), EC 1.2.4.4
   3-methyl-2-oxopentanoate + H+ + Thiamine diphosphate → 2-Methyl-1-hydroxybutyl-TPP + CO2  (cytosol)
   Genes: (Sphingosinicella_microcystinivorans_B9__.RAST.CDS.213 or Sphingosinicella_microcystinivorans_B9__.RAST.CDS.1711) and (Sphingosinicella_microcystinivorans_B9__.RAST.CDS.1711 or Sphingosinicella_microcystinivorans_B9__.RAST.CDS.212)
   MetaNetX MNXR80308

13. LPAMMBT2, EC 1.2.4.4
   2-Methyl-1-hydroxybutyl-TPP + lipoamide ⇌ S-(2-Methylbutanoyl)-dihydrolipoamide + Thiamine diphosphate  (cytosol)
   Genes: (Sphingosinicella_microcystinivorans_B9__.RAST.CDS.1711 or Sphingosinicella_microcystinivorans_B9__.RAST.CDS.213) and (Sphingosinicella_microcystinivorans_B9__.RAST.CDS.1711 or Sphingosinicella_microcystinivorans_B9__.RAST.CDS.212)
   MetaNetX MNXR80309

14. (S)-2-methylbutanoyl-CoA:enzyme N6-(dihydrolipoyl)lysine S-(2-methylbutanoyl)transferase (2MEBCOADH), EC 2.3.1.168
   2-methylbutanoyl-CoA(4-) + dihydrolipoamide ⇌ S-(2-Methylbutanoyl)-dihydrolipoamide + CoA  (cytosol)
   Genes: Sphingosinicella_microcystinivorans_B9__.RAST.CDS.1710 or Sphingosinicella_microcystinivorans_B9__.RAST.CDS.214
   MetaNetX MNXR80058

15. 3-methylbutanoyl-CoA:enzyme N6-(dihydrolipoyl)lysine (3MEBCOADH), EC 2.3.1.168
   dihydrolipoamide + Isovaleryl-CoA ⇌ S-(2-Methylbutanoyl)-dihydrolipoamide + CoA  (cytosol)
   Genes: Sphingosinicella_microcystinivorans_B9__.RAST.CDS.1710 or Sphingosinicella_microcystinivorans_B9__.RAST.CDS.214
   MetaNetX MNXR80105

16. 4-methyl-2-oxopentanoate decarboxylase (4MOPDC2), EC 1.2.4.4
   4-methyl-2-oxopentanoate + H+ + Thiamine diphosphate → 3-Methyl-1-hydroxybutyl-TPP + CO2  (cytosol)
   Genes: (Sphingosinicella_microcystinivorans_B9__.RAST.CDS.1711 or Sphingosinicella_microcystinivorans_B9__.RAST.CDS.213) and (Sphingosinicella_microcystinivorans_B9__.RAST.CDS.212 or Sphingosinicella_microcystinivorans_B9__.RAST.CDS.1711)
   MetaNetX MNXR75112

17. LPAMMBT, EC 1.2.4.4
   3-Methyl-1-hydroxybutyl-TPP + lipoamide ⇌ S-(3-Methylbutanoyl)-dihydrolipoamide + Thiamine diphosphate  (cytosol)
   Genes: (Sphingosinicella_microcystinivorans_B9__.RAST.CDS.212 or Sphingosinicella_microcystinivorans_B9__.RAST.CDS.1711) and (Sphingosinicella_microcystinivorans_B9__.RAST.CDS.213 or Sphingosinicella_microcystinivorans_B9__.RAST.CDS.1711)
   MetaNetX MNXR80307

18. (S)-2-Aceto-2-hydroxybutanoate pyruvate-lyase (carboxylating) (ACHBPL), EC 2.2.1.6
   2-Oxobutanoate + Hydroxy ethyl Thiamin diphosphate ⇌ (S)-2-Aceto-2-hydroxybutanoate + Thiamine diphosphate  (cytosol)
   Genes: Sphingosinicella_microcystinivorans_B9__.RAST.CDS.2301 and Sphingosinicella_microcystinivorans_B9__.RAST.CDS.2300
   MetaNetX MNXR79679

19. pyruvatethiamin diphosphate acetaldehydetransferase (ACLS_a), EC 2.2.1.6
   H+ + Pyruvate + Thiamine diphosphate → CO2 + Hydroxy ethyl Thiamin diphosphate  (cytosol)
   Genes: (Sphingosinicella_microcystinivorans_B9__.RAST.CDS.2300 and Sphingosinicella_microcystinivorans_B9__.RAST.CDS.2301) or Sphingosinicella_microcystinivorans_B9__.RAST.CDS.407 or (Sphingosinicella_microcystinivorans_B9__.RAST.CDS.2650 and Sphingosinicella_microcystinivorans_B9__.RAST.CDS.2649)
   MetaNetX MNXR73600

20. 2-Acetolactate pyruvate-lyase (carboxylating) (ACLS_b), EC 2.2.1.6
   (S)-2-Acetolactate + Thiamine diphosphate ⇌ Hydroxy ethyl Thiamin diphosphate + Pyruvate  (cytosol)
   Genes: Sphingosinicella_microcystinivorans_B9__.RAST.CDS.2300 and Sphingosinicella_microcystinivorans_B9__.RAST.CDS.2301
   MetaNetX MNXR70454

21. Lipoamide synthase (LPAMS), EC 1.2.4.1
   S-Acetyldihydrolipoamide + Thiamine diphosphate → Hydroxy ethyl Thiamin diphosphate + lipoamide  (cytosol)
   Genes: Sphingosinicella_microcystinivorans_B9__.RAST.CDS.407 or (Sphingosinicella_microcystinivorans_B9__.RAST.CDS.2650 and Sphingosinicella_microcystinivorans_B9__.RAST.CDS.2649)
   MetaNetX MNXR79609

22. 3-methyl-2-oxobutanoate synthase (3MOBS), EC 2.3.3.13, 4.1.3.12
   3-Carboxy-3-hydroxy-4-methylpentanoate + CoA + H+ ⇌ 3-methyl-2-oxobutanoate + Acetyl-CoA + H2O  (cytosol)
   Genes: Sphingosinicella_microcystinivorans_B9__.RAST.CDS.2295
   MetaNetX MNXR3135

23. Valine dehydrogenase (NAD+) (L_VALMOD), EC 1.4.1.23
   H2O + NAD+ + L-valine ⇌ 3-methyl-2-oxobutanoate + H+ + NADH + Ammonium  (cytosol)
   Genes: Sphingosinicella_microcystinivorans_B9__.RAST.CDS.211
   MetaNetX MNXR93715

24. 2-oxoisovalerate dehydrogenase (acylating; 3-methyl-2-oxobutanoate) (OIVD2), EC 1.2.1.25
   3-methyl-2-oxobutanoate + CoA + NAD+ → CO2 + isobutyryl-CoA(4-) + NADH  (cytosol)

25. acyl-CoA dehydrogenase (Isobutiryl-CoA) (ACOADH2), EC 1.3.8.1
   2 isobutyryl-CoA(4-) + O2 → 2 2-Methylprop-2-enoyl-CoA + 2 H2O  (cytosol)
   Genes: Sphingosinicella_microcystinivorans_B9__.RAST.CDS.595 or Sphingosinicella_microcystinivorans_B9__.RAST.CDS.1065 or Sphingosinicella_microcystinivorans_B9__.RAST.CDS.531 or Sphingosinicella_microcystinivorans_B9__.RAST.CDS.127 or Sphingosinicella_microcystinivorans_B9__.RAST.CDS.3319 or Sphingosinicella_microcystinivorans_B9__.RAST.CDS.1813 or Sphingosinicella_microcystinivorans_B9__.RAST.CDS.2069 or Sphingosinicella_microcystinivorans_B9__.RAST.CDS.530 or Sphingosinicella_microcystinivorans_B9__.RAST.CDS.1053 or Sphingosinicella_microcystinivorans_B9__.RAST.CDS.1049 or Sphingosinicella_microcystinivorans_B9__.RAST.CDS.126 or Sphingosinicella_microcystinivorans_B9__.RAST.CDS.1718
   MetaNetX MNXR428

26. 2-Methylpropanoyl-coa[c]:(acceptor) 2,3-oxidoreductase (IBCOAMPO), EC 1.3.8.1, 1.3.8.7, 1.3.99.12
   FAD + isobutyryl-CoA(4-) ⇌ 2-Methylprop-2-enoyl-CoA + FADH2  (cytosol)
   Genes: Sphingosinicella_microcystinivorans_B9__.RAST.CDS.3614
   MetaNetX MNXR81485

27. Valine Transaminase (VALTA), EC 2.6.1.42, 2.6.1.6
   2-Oxoglutarate + L-valine ⇌ 3-methyl-2-oxobutanoate + L-glutamate  (cytosol)
   Genes: Sphingosinicella_microcystinivorans_B9__.RAST.CDS.3230
   KEGG R01214; MetaNetX MNXR96230

28. Isoleucine Transaminase (ILETA), EC 2.6.1.42
   2-Oxoglutarate + L-isoleucine ⇌ 3-methyl-2-oxopentanoate + L-glutamate  (cytosol)
   Genes: Sphingosinicella_microcystinivorans_B9__.RAST.CDS.3230
   Rhea 24804; KEGG R02199; MetaNetX MNXR96228

29. 2-oxoisovalerate dehydrogenase (acylating; 3-methyl-2-oxopentanoate) (OIVD3), EC 1.2.1.25
   3-methyl-2-oxopentanoate + CoA + NAD+ → 2-methylbutanoyl-CoA(4-) + CO2 + NADH  (cytosol)
   MetaNetX MNXR79602

30. (S)-2-methylbutanoyl-coa[c]:acceptor 2,3-oxidoreductase (2MECOAOX), EC 1.3.8.1, 1.3.8.7, 1.3.99.12
   2-methylbutanoyl-CoA(4-) + FAD ⇌ 2-methylcrotonoyl-CoA(4-) + FADH2  (cytosol)
   Genes: Sphingosinicella_microcystinivorans_B9__.RAST.CDS.3614
   MetaNetX MNXR81481

31. (S)-2-methylbutanoyl-CoA:oxygen 2,3-oxidoreductase (ACOAD20), EC 1.3.8.1
   2 2-methylbutanoyl-CoA(4-) + O2 → 2 2-methylcrotonoyl-CoA(4-) + 2 H2O  (cytosol)
   Genes: Sphingosinicella_microcystinivorans_B9__.RAST.CDS.3732 or (Sphingosinicella_microcystinivorans_B9__.RAST.CDS.126 or Sphingosinicella_microcystinivorans_B9__.RAST.CDS.1718 or Sphingosinicella_microcystinivorans_B9__.RAST.CDS.1049 or Sphingosinicella_microcystinivorans_B9__.RAST.CDS.1813 or Sphingosinicella_microcystinivorans_B9__.RAST.CDS.3319 or Sphingosinicella_microcystinivorans_B9__.RAST.CDS.2069 or Sphingosinicella_microcystinivorans_B9__.RAST.CDS.530 or Sphingosinicella_microcystinivorans_B9__.RAST.CDS.1053 or Sphingosinicella_microcystinivorans_B9__.RAST.CDS.595 or Sphingosinicella_microcystinivorans_B9__.RAST.CDS.1065 or Sphingosinicella_microcystinivorans_B9__.RAST.CDS.531 or Sphingosinicella_microcystinivorans_B9__.RAST.CDS.127)
   MetaNetX MNXR79601

32. Leucine Transaminase (LEUTA), EC 2.6.1.42, 2.6.1.6, 2.6.1.67
   2-Oxoglutarate + L-leucine ⇌ 4-methyl-2-oxopentanoate + L-glutamate  (cytosol)
   Genes: Sphingosinicella_microcystinivorans_B9__.RAST.CDS.3230
   Rhea 18324; KEGG R01090; MetaNetX MNXR96229

33. 2-oxoisovalerate dehydrogenase (acylating; 4-methyl-2-oxopentaoate) (OIVD1r), EC 1.2.1.25
   4-methyl-2-oxopentanoate + CoA + NAD+ ⇌ CO2 + Isovaleryl-CoA + NADH  (cytosol)
   MetaNetX MNXR3955

34. 3-Methylbutanoyl-CoA:(acceptor) 2,3-oxidoreductase (ACOAD8), EC 1.3.8.4
   FAD + Isovaleryl-CoA ⇌ 3-methylbut-2-enoyl-CoA(4-) + FADH2  (cytosol)
   Genes: Sphingosinicella_microcystinivorans_B9__.RAST.CDS.2726
   MetaNetX MNXR81484

35. Methylcrotonyl-CoA carboxylase ireversible (MCCC), EC 6.4.1.4
   3-methylbut-2-enoyl-CoA(4-) + ATP + Bicarbonate → trans-3-methylglutaconyl-CoA(5-) + ADP + H+ + phosphate  (cytosol)

36. (S)-3-Hydroxy-3-methylglutaryl-CoA hydro-lyase (MGCOAH), EC 4.2.1.18
   Hydroxymethylglutaryl-CoA ⇌ trans-3-methylglutaconyl-CoA(5-) + H2O  (cytosol)
   Genes: Sphingosinicella_microcystinivorans_B9__.RAST.CDS.2724
   MetaNetX MNXR3519

37. Dihydroxy-acid dehydratase (2,3-dihydroxy-3-methylpentanoate) (DHAD2), EC 4.2.1.9
   (R)-2,3-Dihydroxy-3-methylpentanoate → 3-methyl-2-oxopentanoate + H2O  (cytosol)
   Genes: Sphingosinicella_microcystinivorans_B9__.RAST.CDS.2612
   MetaNetX MNXR79704

38. 3-isopropylmalate dehydrogenase (EC 1.1.1.85) (IPMDr)
   3-Carboxy-2-hydroxy-4-methylpentanoate + NAD+ ⇌ 3-Carboxy-4-methyl-2-oxopentanoate + H+ + NADH  (cytosol)
   Genes: Sphingosinicella_microcystinivorans_B9__.RAST.CDS.1198 or Sphingosinicella_microcystinivorans_B9__.RAST.CDS.1279
   MetaNetX MNXR3132

39. 3-isopropylmalate dehydratase (IPPMIa), EC 4.2.1.33
   3-Carboxy-2-hydroxy-4-methylpentanoate ⇌ 2-Isopropylmaleate + H2O  (cytosol)
   Genes: Sphingosinicella_microcystinivorans_B9__.RAST.CDS.1278 or Sphingosinicella_microcystinivorans_B9__.RAST.CDS.1277 or (Sphingosinicella_microcystinivorans_B9__.RAST.CDS.1278 and Sphingosinicella_microcystinivorans_B9__.RAST.CDS.1277)
   MetaNetX MNXR3134

40. 2-isopropylmalate hydratase (IPPMIb), EC 4.2.1.33
   2-Isopropylmaleate + H2O ⇌ 3-Carboxy-3-hydroxy-4-methylpentanoate  (cytosol)
   Genes: Sphingosinicella_microcystinivorans_B9__.RAST.CDS.1278 or Sphingosinicella_microcystinivorans_B9__.RAST.CDS.1277 or (Sphingosinicella_microcystinivorans_B9__.RAST.CDS.1277 and Sphingosinicella_microcystinivorans_B9__.RAST.CDS.1278)
   MetaNetX MNXR3133

41. ketol-acid reductoisomerase (2,3-dihydroxy-3-methylbutanoate) (KARA1), EC 1.1.1.86
   (R)-2,3-Dihydroxy-3-methylbutanoate + NADP+ ⇌ (S)-2-Acetolactate + H+ + NADPH  (cytosol)
   Genes: Sphingosinicella_microcystinivorans_B9__.RAST.CDS.2299
   MetaNetX MNXR69294

42. (S)-2-Acetolactate isomerase (ALACI), EC 5.4.99.3, 1.1.1.86
   (S)-2-Acetolactate ⇌ 2-Oxo-3-hydroxyisovalerate  (cytosol)
   Genes: Sphingosinicella_microcystinivorans_B9__.RAST.CDS.2299
   MetaNetX MNXR74397

43. ketol-acid reductoisomerase (2,3-dihydroxy-3-methylbutanoate) (KARA3), EC 1.1.1.86
   (R)-2,3-Dihydroxy-3-methylbutanoate + NADP+ ⇌ 2-Oxo-3-hydroxyisovalerate + H+ + NADPH  (cytosol)
   Genes: Sphingosinicella_microcystinivorans_B9__.RAST.CDS.2299
   MetaNetX MNXR74267

44. L-leucine:NAD+ oxidoreductase(deaminating) irreversible (LLEUD)
   H2O + L-leucine + NAD+ → 4-methyl-2-oxopentanoate + H+ + NADH + Ammonium  (cytosol)
   Genes: Sphingosinicella_microcystinivorans_B9__.RAST.CDS.211

45. ile-L[c]:nad[c]+ oxidoreductase(deaminating) irreversible (L_ILE3MRi)
   H2O + L-isoleucine + NAD+ → 3-methyl-2-oxopentanoate + H+ + NADH + Ammonium  (cytosol)
   Genes: Sphingosinicella_microcystinivorans_B9__.RAST.CDS.211

46. 2-Methylacetyl-CoA thiolase (MACCOAT), EC 2.3.1.16
   2-methylacetoacetyl-CoA(4-) + CoA → Acetyl-CoA + Propanoyl-CoA  (cytosol)
   Genes: Sphingosinicella_microcystinivorans_B9__.RAST.CDS.3655 or Sphingosinicella_microcystinivorans_B9__.RAST.CDS.916 or Sphingosinicella_microcystinivorans_B9__.RAST.CDS.1045 or Sphingosinicella_microcystinivorans_B9__.RAST.CDS.2902 or Sphingosinicella_microcystinivorans_B9__.RAST.CDS.3306 or Sphingosinicella_microcystinivorans_B9__.RAST.CDS.2176 or Sphingosinicella_microcystinivorans_B9__.RAST.CDS.2765 or Sphingosinicella_microcystinivorans_B9__.RAST.CDS.2424
   MetaNetX MNXR342

47. methylmalonate-semialdehyde dehydrogenase (malonic semialdehyde) (MMSAD3), EC 1.2.1.27
   CoA + 3-oxopropanoate + NAD+ → Acetyl-CoA + CO2 + NADH  (cytosol)
   Genes: Sphingosinicella_microcystinivorans_B9__.RAST.CDS.3612
   MetaNetX MNXR3607

48. 3-oxoacid CoA-transferase (Succinyl-CoA: acetoacetate) (OCOAT1), EC 2.8.3.5
   Acetoacetate + Succinyl-CoA → Acetoacetyl-CoA + Succinate  (cytosol)